One subsystem of EMBL GEMs Frankia symbiont of Datisca glomerata 4085684, a genome-scale metabolic model of Frankia symbiont of Datisca glomerata 4085684: 4 reactions and 8 genes.
The model file names no subsystems; reactions are grouped by the subsystem or pathway that their identifiers have in BiGG, VMH, KEGG or MetaCyc, so a group may be only a fragment of its pathway.

1. Phenylacetate-CoA ligase (hydroxyphenylacetate), EC 6.2.1.-
   ATP + CoA + 4-Hydroxyphenylacetate → AMP + Diphosphate + 4 Hydroxyphenylacetyl CoA C29H42N7O18P3S  (cytosol)
   Genes: WP_013873084.1 or WP_013873962.1 or WP_043607252.1

2. Pyridoxal-5-phosphate synthase
   Glyceraldehyde 3-phosphate + L-Glutamine + Alpha-D-Ribose 5-phosphate → L-Glutamate + H+ + 3 H2O + Phosphate + Pyridoxal 5'-phosphate  (cytosol)
   Genes: WP_013873835.1 and WP_085948596.1

3. Ornithine transacetylase, EC 2.3.1.35
   N2-Acetyl-L-ornithine + L-Glutamate ⇌ N-Acetyl-L-glutamate + Ornithine  (cytosol)
   Genes: WP_013874473.1 or WP_083828149.1

4. PUTA3, EC 1.2.1.88
   L-Glutamate 5-semialdehyde + H2O + NAD+ → L-Glutamate + 2 H+ + NADH  (cytosol)
   Genes: WP_043605264.1

Subsystem: Amino Acid Metabolism